Organism: Halorubrum tropicale. Proteins placed by automatic annotation (unreviewed entries).

Sub-pathway: 5-amino-1-(5-phospho-D-ribosyl)imidazole from N(2)-formyl-N(1)-(5-phospho-D-ribosyl)glycinamide
Step 1 of 2: phosphoribosylformylglycinamidine synthase (EC 6.3.5.3). Genes: purS (AMR74_06555, A0A0M9AR69), purL (AMR74_09260, A0A0N0BRB0)
  N(2)-formyl-N(1)-(5-phospho-beta-D-ribosyl)glycinamide + L-glutamine + ATP + H2O = 2-formamido-N(1)-(5-O-phospho-beta-D-ribosyl)acetamidine + L-glutamate + ADP + phosphate + H(+) [RHEA:17129]
Step 1 of 2: phosphoribosylformylglycinamidine synthase (EC 6.3.5.3); glutaminase (EC 3.5.1.2). Genes: purQ (AMR74_06560, A0A0M9AT74)
  N(2)-formyl-N(1)-(5-phospho-beta-D-ribosyl)glycinamide + L-glutamine + ATP + H2O = 2-formamido-N(1)-(5-O-phospho-beta-D-ribosyl)acetamidine + L-glutamate + ADP + phosphate + H(+) [RHEA:17129]
  L-glutamine + H2O = L-glutamate + NH4(+) [RHEA:15889]
Step 2 of 2: phosphoribosylformylglycinamidine cyclo-ligase (EC 6.3.3.1). Genes: purM (AMR74_11285, A0A0N0BQZ4)
  2-formamido-N(1)-(5-O-phospho-beta-D-ribosyl)acetamidine + ATP = 5-amino-1-(5-phospho-beta-D-ribosyl)imidazole + ADP + phosphate + H(+) [RHEA:23032]

Sub-pathway: 5-amino-1-(5-phospho-D-ribosyl)imidazole-4-carboxylate from 5-amino-1-(5-phospho-D-ribosyl)imidazole (N5-CAIR route)
Step 1 of 2: 5-(carboxyamino)imidazole ribonucleotide synthase (EC 6.3.4.18). Genes: purK (AMR74_08130, A0A0M9APT6)
  5-amino-1-(5-phospho-beta-D-ribosyl)imidazole + hydrogencarbonate + ATP = 5-carboxyamino-1-(5-phospho-D-ribosyl)imidazole + ADP + phosphate + 2 H(+) [RHEA:19317]
Step 2 of 2: 5-(carboxyamino)imidazole ribonucleotide mutase (EC 5.4.99.18). Genes: purE (AMR74_08110, A0A0N0BR96)
  5-carboxyamino-1-(5-phospho-D-ribosyl)imidazole + H(+) = 5-amino-1-(5-phospho-D-ribosyl)imidazole-4-carboxylate [RHEA:13193]

Sub-pathway: 5-amino-1-(5-phospho-D-ribosyl)imidazole-4-carboxamide from 5-amino-1-(5-phospho-D-ribosyl)imidazole-4-carboxylate
Step 1 of 2: phosphoribosylaminoimidazolesuccinocarboxamide synthase (EC 6.3.2.6). Genes: purC (AMR74_04555, A0A0M9ASW6)
  5-amino-1-(5-phospho-D-ribosyl)imidazole-4-carboxylate + L-aspartate + ATP = (2S)-2-[5-amino-1-(5-phospho-beta-D-ribosyl)imidazole-4-carboxamido]succinate + ADP + phosphate + 2 H(+) [RHEA:22628]

Sub-pathway: IMP from 5-formamido-1-(5-phospho-D-ribosyl)imidazole-4-carboxamide
Step 1 of 1: IMP cyclohydrolase (EC 3.5.4.10). Genes: purO (AMR74_01355, A0A0N0UB85)
  IMP + H2O = 5-formamido-1-(5-phospho-D-ribosyl)imidazole-4-carboxamide [RHEA:18445]

Sub-pathway: N(1)-(5-phospho-D-ribosyl)glycinamide from 5-phospho-alpha-D-ribose 1-diphosphate
Step 1 of 2: amidophosphoribosyltransferase (EC 2.4.2.14). Genes: purF (AMR74_07580, A0A0M9ARI1)
  5-phospho-beta-D-ribosylamine + L-glutamate + diphosphate = 5-phospho-alpha-D-ribose 1-diphosphate + L-glutamine + H2O [RHEA:14905]
Step 2 of 2: phosphoribosylamine--glycine ligase (EC 6.3.4.13). Genes: purD (AMR74_07225, A0A0M9AR72)
  5-phospho-beta-D-ribosylamine + glycine + ATP = N(1)-(5-phospho-beta-D-ribosyl)glycinamide + ADP + phosphate + H(+) [RHEA:17453]

Not placed at a step:
Other members. Genes: AMR74_12185 (A0A0N0BR34)

Pathway: IMP biosynthesis via de novo pathway (purine metabolism) in Halorubrum tropicale.
